MapMan bin: Protein biosynthesis > ribosome biogenesis > rRNA biosynthesis > post-transcriptional rRNA modification > pseudouridylation > H/ACA small nucleolar ribonucleoprotein (snoRNP) rRNA pseudouridylation complex > non-core component Nhp2/Naf1
Species: Solanum lycopersicum
Database: MapMan bin assignment (MapMan store resource 539)
Identifier: 17.1.1.2.2.1.4
Parent bin: Protein biosynthesis > ribosome biogenesis > rRNA biosynthesis > post-transcriptional rRNA modification > pseudouridylation > H/ACA small nucleolar ribonucleoprotein (snoRNP) rRNA pseudouridylation complex

Genes assigned to this bin (1):
- LOC101262131 (H/ACA ribonucleoprotein complex non-core subunit NAF1)
